Multi-process regulation > Rop-GTPase regulatory system > RopGEF guanine nucleotide exchange factor activities
Gossypium hirsutum, MapMan bin assignment (PLAZA 5.0)

Identifier: 27.4.3
Parent bin: Multi-process regulation > Rop-GTPase regulatory system
Child terms with annotated genes: Multi-process regulation > Rop-GTPase regulatory system > RopGEF guanine nucleotide exchange factor activities > exchange factor (PRONE) (34); Multi-process regulation > Rop-GTPase regulatory system > RopGEF guanine nucleotide exchange factor activities > exchange factor (DHR2) (3); Multi-process regulation > Rop-GTPase regulatory system > RopGEF guanine nucleotide exchange factor activities > exchange factor (SWAP70) (5)

Multi-process regulation > Rop-GTPase regulatory system > RopGEF guanine nucleotide exchange factor activities > exchange factor (PRONE) (34):
- Gohir.A06G165600
- Gohir.A07G005600
- Gohir.A02G120800
- Gohir.A05G181700
- Gohir.D10G070200
- Gohir.D09G156800
- Gohir.D04G125600
- Gohir.A01G223700
- Gohir.A08G148100
- Gohir.D01G212850
- Gohir.A10G226200
- Gohir.D11G093100
- Gohir.D02G228000
- Gohir.A03G206600
- Gohir.D06G062500
- Gohir.A01G171800
- Gohir.D03G060700
- Gohir.A12G109000
- Gohir.A05G131600
- Gohir.A09G161100
- Gohir.D01G162820
- Gohir.A06G063800
- Gohir.A08G241600
- Gohir.D05G184700
- Gohir.D06G170800
- Gohir.D08G262400
- Gohir.A10G081200
- Gohir.D08G169300
- Gohir.D07G006400
- Gohir.D05G131100
- Gohir.A04G085900
- Gohir.A11G088800
- Gohir.D12G112000
- Gohir.D10G238500

Multi-process regulation > Rop-GTPase regulatory system > RopGEF guanine nucleotide exchange factor activities > exchange factor (DHR2) (3):
- Gohir.D12G176866
- Gohir.A12G174150
- Gohir.A12G174251

Multi-process regulation > Rop-GTPase regulatory system > RopGEF guanine nucleotide exchange factor activities > exchange factor (SWAP70) (5):
Gohir.1Z049561 Gohir.D07G189500 Gohir.A07G182700 Gohir.A08G051500 Gohir.D08G061300
